ABC transporters - Ailuropoda melanoleuca (giant panda)
KEGG pathway aml02010
Organism: Ailuropoda melanoleuca (giant panda) (Eukaryotes > Animals > Mammals > Carnivora)
Genes are placed on KEGG's reference pathway by orthology. The organism may not use every step.
Class: Environmental Information Processing > Membrane transport

Genes
ABCA1 (100483394): ATP-binding cassette, sub-family A (ABC1), member 1 [K05641]
ABCA2 (100476856): ATP-binding cassette sub-family A member 2-like [K05642]
100472042: ATP-binding cassette sub-family A member 3-like [K05643]
ABCA4 (100479076): ATP-binding cassette, sub-family A (ABC1), member 4 [K05644]
ABCA7 (100463752): ATP-binding cassette sub-family A member 7-like [K05645]
ABCA12 (100464882): ATP-binding cassette, sub-family A (ABC1), member 12 [K05646]
ABCA13 (100484523): ATP-binding cassette, sub-family A (ABC1), member 13 [K05647]
ABCA5 (100468860): ATP-binding cassette, sub-family A (ABC1), member 5 [K05648]
ABCA6 (100473048): ATP-binding cassette, sub-family A (ABC1), member 6 [K05649]
ABCA8 (100473721): ATP-binding cassette, sub-family A (ABC1), member 8 [K05650]
ABCA9 (100473302): ATP-binding cassette, sub-family A (ABC1), member 9 [K05651]
TAP2 (100478040): transporter 2, ATP-binding cassette, sub-family B (MDR/TAP) [K05654; EC 7.4.2.14]
ABCB8 (100467221): ATP-binding cassette sub-family B member 8 [K05655]
ABCB9 (100481557): ATP-binding cassette sub-family B member 9-like [K05656]
ABCB10 (100474719): ATP-binding cassette, sub-family B (MDR/TAP), member 10 [K05657]
ABCB1 (100475940): ATP-binding cassette, sub-family B (MDR/TAP), member 1 [K05658; EC 7.6.2.2]
ABCB4 (100475375): ATP-binding cassette, sub-family B (MDR/TAP), member 4 [K05659; EC 7.6.2.2]
ABCB5 (100468402): multidrug resistance protein 2-like [K05660]
ABCB6 (100465884): ATP-binding cassette sub-family B member 6 [K05661]
ABCB7 (100467128): ATP-binding cassette, sub-family B (MDR/TAP), member 7 [K05662]
ABCB11 (100473353): ATP-binding cassette, sub-family B (MDR/TAP), member 11 [K05664]
ABCC1 (100464941): multidrug resistance-associated protein 1-like [K05665; EC 7.6.2.3]
ABCC2 (100465425): ATP-binding cassette, sub-family C (CFTR/MRP), member 2 [K05666]
ABCC3 (100464855): ATP-binding cassette, sub-family C (CFTR/MRP), member 3 [K05667]
ABCC5 (100474870): ATP-binding cassette, sub-family C (CFTR/MRP), member 5 [K05668]
ABCC6 (100484132): ATP-binding cassette, sub-family C (CFTR/MRP), member 6 [K05669]
ABCC8 (100480112): ATP-binding cassette sub-family C member 8-like [K05032]
ABCC9 (100470981): ATP-binding cassette, sub-family C (CFTR/MRP), member 9 [K05033]
ABCC11 (100479639): ATP-binding cassette, sub-family C (CFTR/MRP), member 11 [K05671]
ABCC12 (100480295): ATP-binding cassette, sub-family C (CFTR/MRP), member 12 [K05672]
ABCC4 (100466405): ATP-binding cassette, sub-family C (CFTR/MRP), member 4 [K05673]
CFTR (100478723): cystic fibrosis transmembrane conductance regulator-like [K05031; EC 5.6.1.6]
ABCC10 (100483483): multidrug resistance-associated protein 7-like [K05674]
ABCD1 (100477511): ATP-binding cassette sub-family D member 1-like [K05675; EC 7.6.2.4]
ABCD2 (100472566): ATP-binding cassette, sub-family D (ALD), member 2 [K05676; EC 7.6.2.4]
ABCD3 (100475140): ATP-binding cassette, sub-family D (ALD), member 3 [K05677; EC 7.6.2.4]
ABCD4 (100479969): ATP-binding cassette, sub-family D (ALD), member 4 [K05678; EC 7.6.2.8]
ABCG1 (100470191): ATP-binding cassette, sub-family G (WHITE), member 1 [K05679]
ABCG4 (100484051): ATP-binding cassette, sub-family G (WHITE), member 4 [K05680]
ABCG2 (100475297): ATP-binding cassette sub-family G member 2-like [K05681]
ABCG5 (100475530): ATP-binding cassette, sub-family G (WHITE), member 5 [K05683]
ABCG8 (100466630): ATP-binding cassette, sub-family G (WHITE), member 8 [K05684]
